DTDP-L-rhamnose biosynthesis in Petrocella atlantisensis

Class: Carbohydrate biosynthesis. Proteins placed by automatic annotation (unreviewed entries).

Other members. Genes: PATL70BA_2389 (A0A3P7NYI2)
